1,6-anhydro-N-acetylmuramate degradation in Nitrobacter vulgaris

Class: Amino-sugar metabolism. Proteins placed by automatic annotation (unreviewed entries).

Member: anhydro-N-acetylmuramic acid kinase (EC 2.7.1.170). Genes: anmK (B2M20_09530, A0A1V4HYD0)
  1,6-anhydro-N-acetyl-beta-muramate + ATP + H2O = N-acetyl-D-muramate 6-phosphate + ADP + H(+) [RHEA:24952]
